Organism: Aspergillus mulundensis. Proteins placed by automatic annotation (unreviewed entries).

Sub-pathway: (R)-pantoate from 3-methyl-2-oxobutanoate
Step 1 of 2: 3-methyl-2-oxobutanoate hydroxymethyltransferase (EC 2.1.2.11). Genes: DSM5745_04997 (A0A3D8S5G8)
  (6R)-5,10-methylene-5,6,7,8-tetrahydrofolate + 3-methyl-2-oxobutanoate + H2O = 2-dehydropantoate + (6S)-5,6,7,8-tetrahydrofolate [RHEA:11824]

Sub-pathway: (R)-pantothenate from (R)-pantoate and beta-alanine
Step 1 of 1: pantoate--beta-alanine ligase (AMP-forming) (EC 6.3.2.1). Genes: DSM5745_08420 (A0A3D8RA32)
  (R)-pantoate + beta-alanine + ATP = (R)-pantothenate + AMP + diphosphate + H(+) [RHEA:10912]

Pathway: (R)-pantothenate biosynthesis (cofactor biosynthesis) in Aspergillus mulundensis.
